Organism: Homo sapiens
Category: Metabolite Pathway / Disease

Summary
Myoneurogastrointestinal encephalopathy, or mitochondrial neurogastrointestinal encephalopathy syndrome (MNGIE), is a multisystem disorder caused by mutations in the gene encoding thymidine phosphorylase, which normally uses thymidine and phosphate as substrates to catalyze the reaction between these two substrates to create thymine and 2-deoxy-alpha-D-ribose 1-phosphate. MNGIE causes accumulation of thymidine and deoxyuridine in the urine. Symptoms of MNGIE include ptosis, progressive external ophthalmoplegia, gastrointestinal dysmotility (often pseudoobstruction), diffuse leukoencephalopathy, peripheral neuropathy, and myopathy.

Proteins
Sodium/nucleoside cotransporter 1 (SLC28A1, O00337); CAD protein (CAD, P27708); Dihydroorotate dehydrogenase (quinone), mitochondrial (DHODH, Q02127); Soluble calcium-activated nucleotidase 1 (CANT1, Q8WVQ1); UMP-CMP kinase 2, mitochondrial (CMPK2, Q5EBM0); Nucleoside diphosphate kinase 6 (NME6, O75414); GTP:AMP phosphotransferase, mitochondrial (AK3, Q9UIJ7); Inosine triphosphate pyrophosphatase (ITPA, Q9BY32); CTP synthase 1 (CTPS1, P17812); Cytosolic purine 5'-nucleotidase (NT5C2, P49902); Guanine deaminase (GDA, Q9Y2T3); Uridine phosphorylase 2 (UPP2, O95045); Dihydropyrimidine dehydrogenase [NADP(+)] (DPYD, Q12882); Dihydropyrimidinase (DPYS, Q14117); Beta-ureidopropionase (UPB1, Q9UBR1); Ribonucleoside-diphosphate reductase large subunit (RRM1, P23921); Uridine-cytidine kinase-like 1 (UCKL1, Q9NWZ5); Cytidine deaminase (CDA, P32320); Thymidine phosphorylase (TYMP, P19971); Deoxycytidylate deaminase (DCTD, P32321); Thymidine kinase, cytosolic (TK1, P04183); Thymidylate synthase (TYMS, P04818); Deoxyuridine 5'-triphosphate nucleotidohydrolase, mitochondrial (DUT, P33316); Thioredoxin (TXN, P10599); Uridine monophosphate synthetase isoform A

Genes in the diagram
UMPS, RRM2, RRM2B

Compounds and other labels in the diagram
3'-AMP; 3-Aminoisobutanoic acid; 5,10-Methylene-THF; 5-Thymidylic acid; Adenosine diphosphate; Adenosine triphosphate; Ammonia; Calcium; Carbamoyl phosphate; Carbon dioxide; Cytidine; Cytidine monophosphate; Cytidine triphosphate; Deoxycytidine; Deoxyribose 1-phosphate; Deoxyuridine; Deoxyuridine triphosphate; Dihydrofolic acid; Dihydrothymine; Dihydrouracil; FAD; Flavin Mononucleotide; Hydrogen carbonate; L-Dihydroorotic acid; L-Glutamine; Magnesium; NADP; NADPH; Orotate; Orotic acid; Orotidylic acid; Phosphate; Phosphoribosyl pyrophosphate; Phosphoric acid; Pyrophosphate; quinol; Quinone; Ribose 1-phosphate; Thioredoxin; Thioredoxin disulfide; Thymidine; Thymidine 5'-triphosphate; thymidine phosphorylase; Thymine; Uracil; Ureidoisobutyric acid; Ureidopropionic acid; Ureidosuccinic acid; Uridine; Uridine 5'-diphosphate; Uridine 5'-monophosphate; Uridine triphosphate; Water; Zinc (II) ion; β-Alanine

Reactions among these elements
1. L-Glutamine + 2 Adenosine triphosphate + Water + Hydrogen carbonate => Carbamoyl phosphate + 2 Adenosine diphosphate + Phosphate; catalyst: CAD protein (CAD)
2. Carbamoyl phosphate => Ureidosuccinic acid; catalyst: CAD protein (CAD)
3. Ureidosuccinic acid => L-Dihydroorotic acid; catalyst: CAD protein (CAD)
4. L-Dihydroorotic acid + Quinone => Orotic acid + quinol; catalyst: Dihydroorotate dehydrogenase (quinone), mitochondrial (DHODH)
5. Orotic acid + Phosphoribosyl pyrophosphate <=> Orotidylic acid; catalyst: Uridine monophosphate synthetase isoform A
6. Orotidylic acid => Uridine 5'-monophosphate; catalyst: Uridine monophosphate synthetase isoform A
7. Uridine 5'-monophosphate + Adenosine triphosphate => Uridine 5'-diphosphate + Adenosine diphosphate; catalyst: UMP-CMP kinase 2, mitochondrial (CMPK2)
8. Uridine 5'-monophosphate + Water => Uridine + Phosphate; catalyst: Cytosolic purine 5'-nucleotidase (NT5C2)
9. Uridine + Phosphate => Uracil + Ribose 1-phosphate; catalyst: Uridine phosphorylase 2 (UPP2)
10. Uracil + NADP => Dihydrouracil + NADPH; catalyst: Dihydropyrimidine dehydrogenase [NADP(+)] (DPYD)
11. Dihydrouracil + NADP <=> Uracil + NADPH; catalyst: Dihydropyrimidine dehydrogenase [NADP(+)] (DPYD)
12. Dihydrouracil + Water <=> Ureidopropionic acid; catalyst: Dihydropyrimidinase (DPYS)
13. Ureidopropionic acid + Water <=> β-Alanine + Carbon dioxide + Ammonia; catalyst: Beta-ureidopropionase (UPB1)
14. Uridine + Adenosine diphosphate => Uridine 5'-monophosphate + Adenosine triphosphate; catalyst: Uridine-cytidine kinase-like 1 (UCKL1)
15. Uridine + Adenosine triphosphate => Uridine 5'-monophosphate + Adenosine diphosphate; catalyst: Uridine-cytidine kinase-like 1 (UCKL1)
16. Cytidine triphosphate + Adenosine diphosphate <=> CDP + Adenosine triphosphate; catalyst: Nucleoside diphosphate kinase 6 (NME6)
17. CDP + Water => Cytidine monophosphate + Phosphate; catalyst: Soluble calcium-activated nucleotidase 1 (CANT1)
18. CDP + Adenosine diphosphate <=> Cytidine monophosphate + Adenosine triphosphate; catalyst: UMP-CMP kinase 2, mitochondrial (CMPK2)
19. CDP + thioredoxin disulfide + Water => dCDP + thioredoxin; catalyst: Ribonucleoside-diphosphate reductase large subunit (RRM2, RRM2B)
20. dCDP + Adenosine triphosphate => dCTP + Adenosine diphosphate; catalyst: Nucleoside diphosphate kinase 6 (NME6)
21. Cytidine monophosphate + Water => Cytidine + Phosphoric acid; catalyst: Cytosolic purine 5'-nucleotidase (NT5C2)
22. Cytidine + Water => Uridine + Ammonia; catalyst: Guanine deaminase (GDA)
23. Cytidine monophosphate => Cytidine + Phosphate; catalyst: Cytosolic purine 5'-nucleotidase (NT5C2)
24. Cytidine triphosphate + Water => CDP + Phosphate; catalyst: Soluble calcium-activated nucleotidase 1 (CANT1)
25. Deoxyuridine triphosphate + Water => dUMP + Phosphate; catalyst: Deoxyuridine 5'-triphosphate nucleotidohydrolase, mitochondrial (DUT)
26. dUMP + 5,10-Methylene-THF => 5-Thymidylic acid + Dihydrofolic acid; catalyst: Thymidylate synthase (TYMS), thymidylate synthase
27. 5-Thymidylic acid + Water => Thymidine + Phosphate; catalyst: Cytosolic purine 5'-nucleotidase (NT5C2)
28. Thymidine + Adenosine triphosphate => 5-Thymidylic acid + Adenosine diphosphate; catalyst: Thymidine kinase, cytosolic (TK1)
29. 5-Thymidylic acid + Adenosine triphosphate <=> dTDP + Adenosine diphosphate; catalyst: Thymidylate synthase (TYMS)
30. dTDP + Water => 5-Thymidylic acid + Phosphate; catalyst: Soluble calcium-activated nucleotidase 1 (CANT1)
31. dTDP + Adenosine triphosphate <=> Thymidine 5'-triphosphate + Adenosine diphosphate; catalyst: Nucleoside diphosphate kinase 6 (NME6)
32. Thymidine 5'-triphosphate + Water => dTDP + Phosphate; catalyst: Soluble calcium-activated nucleotidase 1 (CANT1)
33. Thymidine + Phosphate => Thymine + Deoxyribose 1-phosphate; catalyst: Thymidine phosphorylase (TYMP)
34. Thymine + NADP => Dihydrothymine + NADPH; catalyst: Dihydropyrimidine dehydrogenase [NADP(+)] (DPYD)
35. Dihydrothymine + Water => Ureidoisobutyric acid; catalyst: Dihydropyrimidinase (DPYS)
36. Ureidoisobutyric acid + Water => Ureidoisobutyric acid + Ammonia + Carbon dioxide; catalyst: Beta-ureidopropionase (UPB1)
37. Ureidoisobutyric acid + Water => 3-Aminoisobutanoic acid + Carbon dioxide + Ammonia; catalyst: Beta-ureidopropionase (UPB1)
38. dUMP + Adenosine triphosphate <=> dUDP + Adenosine diphosphate; catalyst: Thymidylate synthase (TYMS)
39. Deoxyuridine triphosphate + Adenosine diphosphate => dUDP + Adenosine triphosphate; catalyst: Nucleoside diphosphate kinase 6 (NME6)
40. Uridine 5'-diphosphate + Adenosine diphosphate => Uridine triphosphate + 3'-AMP; catalyst: GTP:AMP phosphotransferase AK3, mitochondrial (AK3)
41. Uridine triphosphate + Adenosine triphosphate => Cytidine triphosphate + Adenosine diphosphate + Phosphate + dCTP; catalyst: CTP synthase 1 (CTPS1)
42. Uridine triphosphate + Water => Uridine 5'-diphosphate + Phosphoric acid; catalyst: Soluble calcium-activated nucleotidase 1 (CANT1)
43. Uridine triphosphate + Water => Uridine 5'-diphosphate + Phosphate; catalyst: Soluble calcium-activated nucleotidase 1 (CANT1)
44. Uridine triphosphate + Adenosine diphosphate <=> Uridine 5'-diphosphate + Adenosine triphosphate; catalyst: Nucleoside diphosphate kinase 6 (NME6)
45. Uridine triphosphate + Water => Uridine 5'-monophosphate + Pyrophosphate; catalyst: Inosine triphosphate pyrophosphatase (ITPA)
46. Uridine 5'-diphosphate + Thioredoxin disulfide + Water => dUDP + Thioredoxin; catalyst: Ribonucleoside-diphosphate reductase large subunit (RRM2, RRM2B)
47. Uridine 5'-diphosphate + Water => Uridine 5'-monophosphate + Phosphoric acid; catalyst: Soluble calcium-activated nucleotidase 1 (CANT1)
48. Uridine 5'-diphosphate + Water => Uridine 5'-monophosphate + Phosphate; catalyst: Soluble calcium-activated nucleotidase 1 (CANT1)
49. dCMP + Adenosine triphosphate => dCDP + Adenosine diphosphate; catalyst: UMP-CMP kinase 2, mitochondrial (CMPK2)
50. Deoxycytidine + Adenosine triphosphate => dCMP + Adenosine diphosphate; catalyst: Uridine-cytidine kinase-like 1 (UCKL1)
51. dCMP + Water => dUMP + Ammonia; catalyst: Deoxycytidylate deaminase (DCTD)
52. dCMP + Water => Deoxycytidine + Phosphate; catalyst: Cytosolic purine 5'-nucleotidase (NT5C2)
53. Deoxycytidine + Water => Deoxyuridine + Ammonia; catalyst: Cytidine deaminase (CDA)
54. Deoxyuridine + Adenosine triphosphate => dUMP + Adenosine diphosphate; catalyst: Thymidine kinase, cytosolic (TK1)
55. Deoxyuridine + Phosphate => Uracil + Deoxyribose 1-phosphate; catalyst: Thymidine phosphorylase (TYMP)

References
PMID 2823522, PMID 19307547, PMID 8164833, PMID 10852545, PMID 20301358, PMID 20720049, PMID 1979741, PMID 15890648, PMID 8619816, PMID 16480261, PMID 1446837, PMID 7487077, PMID 22539336, PMID 28742282, PMID 21654728, PMID 17999954

Pathway: MNGIE (Mitochondrial Neurogastrointestinal Encephalopathy) (SMP0125720)